Organism: Trichechus manatus latirostris. Proteins placed by automatic annotation (unreviewed entries).

Member: phosphoenolpyruvate carboxykinase (GTP) (EC 4.1.1.32). Genes: PCK2 (A0A2Y9EC00)
  oxaloacetate + GTP = phosphoenolpyruvate + GDP + CO2 [RHEA:10388]
Member: phosphoenolpyruvate carboxykinase (GTP) (EC 4.1.1.32). Genes: PCK1 (A0A2Y9D925)
  oxaloacetate + GTP = phosphoenolpyruvate + GDP + CO2 [RHEA:10388]
  L-seryl-[protein] + GTP = O-phospho-L-seryl-[protein] + GDP + H(+) [RHEA:64020]
Member: fructose-bisphosphatase (EC 3.1.3.11). Genes: FBP2 (A0A2Y9DUS6), FBP1 (A0A2Y9DVU0)
  beta-D-fructose 1,6-bisphosphate + H2O = beta-D-fructose 6-phosphate + phosphate [RHEA:11064]
Member: glucose-6-phosphatase (EC 3.1.3.9). Genes: G6PC2 (A0A2Y9DJ15), G6PC1 (A0A2Y9EAW0)
  D-glucose 6-phosphate + H2O = D-glucose + phosphate [RHEA:16689]
Member: triose-phosphate isomerase (EC 5.3.1.1); methylglyoxal synthase (EC 4.2.3.3). Genes: TPI1 (A0A2Y9E6S9)
  D-glyceraldehyde 3-phosphate = dihydroxyacetone phosphate [RHEA:18585]
  dihydroxyacetone phosphate = methylglyoxal + phosphate [RHEA:17937]
Other members. Genes: G6PC3 (A0A2Y9DHS6)

Pathway: gluconeogenesis (carbohydrate biosynthesis) in Trichechus manatus latirostris.
